# Phenylalanine metabolism - Oenococcus sicerae
KEGG pathway osi00360
Organism: Oenococcus sicerae (Prokaryotes > Bacteria > Bacilli > Oenococcus)
Derived from the reference map by orthology, which does not show that the pathway is active here.
Only part of this genome's gene assignments is listed here.
Class: Metabolism > Amino acid metabolism

[Reactions]
  Phenylethyl alcohol <=> Phenylacetaldehyde. Phenylethyl alcohol + NAD+ <=> Phenylacetaldehyde + NADH + H+ (R02611, EC 1.1.1.90). Catalysed by aryl-alcohol dehydrogenase: DLJ48_04665.
